FMN biosynthesis in Shewanella amazonensis SB2B

Class: Cofactor biosynthesis. Proteins placed by automatic annotation (unreviewed entries).

Sub-pathway: FMN from riboflavin (ATP route)
Step 1 of 1: riboflavin kinase (EC 2.7.1.26); FAD synthase (EC 2.7.7.2). Genes: Sama_0923 (A1S424)
  riboflavin + ATP = FMN + ADP + H(+) [RHEA:14357]
  FMN + ATP + H(+) = FAD + diphosphate [RHEA:17237]
